MapMan bin: Coenzyme metabolism > FMN/FAD biosynthesis > pyrimidine phosphatase (PyrP)
Species: Tarenaya hassleriana
Database: MapMan bin assignment (PLAZA 5.0)
Identifier: 7.10.6
Parent bin: Coenzyme metabolism > FMN/FAD biosynthesis

Genes assigned to this bin (2):
- THA.LOC104806390
- THA.LOC104814486
